A KEGG organism pathway
Organism: Desulfatibacillum aliphaticivorans (Prokaryotes > Bacteria > Thermodesulfobacteriota > Desulfatibacillum)
Genes are placed on KEGG's reference pathway by orthology. The organism may not use every step.

Interactions and regulation (reference wiring, genes placed by orthology):
- Key: -> activation, -| inhibition, => induced expression, =| repressed expression, --- binding, -+- dissociation, ..> indirect effect, -/- lost interaction, ... state change.
- Dalk_2649 [iscS]/Dalk_5220 [iscS] -> Dalk_1983 [moeB]

Genes:
- Dalk_2649: cysteine desulfurase NifS [K04487; EC 2.8.1.7]
- Dalk_5220: aminotransferase class V [K04487; EC 2.8.1.7]
- Dalk_1886: tRNA (5-methylaminomethyl-2-thiouridylate)-methyltransferase [K00566; EC 2.8.1.13]
- Dalk_1776: molybdopterin biosynthesis MoaE protein [K03635; EC 2.8.1.12]
- Dalk_2755: molybdenum cofactor biosynthesis protein A [K03639; EC 4.1.99.22]
- Dalk_1983: UBA/THIF-type NAD/FAD binding protein [K21029; EC 2.7.7.80]
- Dalk_4138: molybdenum cofactor biosynthesis protein C [K03637; EC 4.6.1.17]
- Dalk_1556: molybdenum cofactor synthesis domain protein [K03638; EC 2.7.7.75]

Name of this pathway: Sulfur relay system - Desulfatibacillum aliphaticivorans
KEGG pathway dal04122
Class: Genetic Information Processing > Folding, sorting and degradation
